A KEGG organism pathway
Organism: Pteropus vampyrus (large flying fox) (Eukaryotes > Animals > Mammals > Chiroptera)
Derived from the reference map by orthology, which does not show that the pathway is active here.

## Interactions and regulation (reference wiring, genes placed by orthology)
Key: -> activation, -| inhibition, => induced expression, =| repressed expression, --- binding, -+- dissociation, ..> indirect effect, -/- lost interaction, ... state change.
WNT1 group (WNT1, WNT2B, WNT2, WNT3A, WNT3, WNT4, WNT5B, WNT5A, WNT6, WNT7A, WNT7B, WNT8A, WNT8B, WNT9A, WNT9B, WNT10A, WNT10B, WNT11, WNT16) -> FZD1 group (FZD1, FZD7, FZD2, FZD3, FZD4, FZD5, FZD8, FZD6, FZD10, FZD9)
FZD1 group -> DVL2/DVL1/DVL3
DVL2/DVL1/DVL3 -| GSK3B
the complex of GSK3B + AXIN1/AXIN2 + APC/APC2 -| CTNNB1
the complex of PARD6B/PARD6A/PARD6G + PRKCI/PRKCZ + CDC42 + PARD3 --- the complex of MAGI1 + PTEN
UBE3A -| the complex of CRB3/105311088 [CRB3] + PATJ + PALS1; the complex of MAGI1 + PTEN; the complex of SCRIB + DLG1/DLG2 + LLGL1/LLGL2
TLR3 -> TICAM1
TICAM1 -> TRAF3
TRAF3 -> the complex of IKBKE + TBK1
the complex of IKBKE + TBK1 -> IRF3
IRF3 => IFNB1
UBE3A -> CTNNB1
EP300/CREBBP -> TP53
TADA3 -> TP53
VWF group (VWF, THBS1, THBS3, COMP, THBS4, THBS2, FN1, COL1A2, COL1A1, COL2A1, COL4A3, COL4A4, COL4A6, COL4A1, COL4A2, COL6A5, COL6A2, COL9A1, COL9A3, COL9A2, LAMA2, LAMA1, LAMA3, LAMA5, LAMA4, LAMB1, LAMB2, LAMB4, LAMC1, LAMC2, LAMC3, CHAD, RELN, SPP1, VTN, TNC, TNR, TNN, TNXB, IBSP, 105296119 [COL4A], 105288504 [COL6A], 105288515 [COL6A], 105305972 [COL6A], 105302420 [LAMB2], 105300311 [LAMB3]) -> the complex of ITGA1 group (ITGA1, ITGA2, ITGA2B, ITGA3, ITGA4, ITGA5, ITGA6, ITGA7, ITGA8, ITGA9, ITGA10, ITGA11, ITGAV) + ITGB1 group (ITGB1, ITGB3, ITGB4, ITGB5, ITGB6, ITGB7, ITGB8) + PTK2
TNF -> TNFRSF1A
FASLG -> FAS
FAS -> FADD
FADD -> CASP8
CASP8 -> CASP3
TRADD -> FADD
PTK2 -> 105289271 [PXN]
PTEN -| Phosphatidylinositol-3,4,5-trisphosphate
Phosphatidylinositol-3,4,5-trisphosphate -> AKT3/AKT1/105300159 [AKT]
AKT3/AKT1/105300159 [AKT] -| the complex of TSC1 + TSC2; FOXO1
AKT3/AKT1/105300159 [AKT] -| BAD; GSK3B (phosphorylation)
AKT3/AKT1/105300159 [AKT] -> IKBKG/CHUK/IKBKB; MDM2 (phosphorylation)
AKT3/AKT1/105300159 [AKT] -> VEGFA (indirect effect)
the complex of TSC1 + TSC2 -| RHEB
RHEB -> MTOR
MTOR -> RPS6KB1/RPS6KB2 (phosphorylation)
MTOR -| EIF4EBP1 (phosphorylation)
IKBKG/CHUK/IKBKB -> NFKB1/RELA (indirect effect)
GSK3B -| 105307128 [CCND1] (phosphorylation)
FOXO1 => CDKN1B; CDKN1A
CDKN1A -| the complex of CDK2 + CCNE2
the complex of CDK2 + CCNE2 -> RB1/RBL1/RBL2
RB1/RBL1/RBL2 -+- E2F1
E2F1 => CCNA1/CCNA2; CCNE2
CDKN1B -| the complex of CDK4/CDK6 + CCND2/CCND3/105307128 [CCND1]; the complex of CDK2 + CCNE2
the complex of CDK4/CDK6 + CCND2/CCND3/105307128 [CCND1] -> RB1/RBL1/RBL2
MDM2 -| TP53
UBE3A -| the complex of TSC1 + TSC2 (phosphorylation)
PPP2CA group (PPP2CA, PPP2CB, PPP2R1B, PPP2R1A, PPP2R2A, PPP2R2B, PPP2R2C, PPP2R3A, PPP2R3C, PPP2R3B, PPP2R5D, PPP2R5A, PPP2R5B, PPP2R5C, PPP2R5E) -| AKT3/AKT1/105300159 [AKT]
UBE3A -| TP53
TP53 => CDKN1B; CDKN1A
PSMC1 -> RB1/RBL1/RBL2
PDGFRB -> PIK3CD group (PIK3CD, PIK3CA, PIK3CB, PIK3R2, PIK3R1, 105297140 [PIK3R1_2_3]); GRB2
PIK3CD group -> Phosphatidylinositol-3,4,5-trisphosphate
GRB2 -> SOS1/SOS2
SOS1/SOS2 -> HRAS/KRAS/NRAS
HRAS/KRAS/NRAS -> RAF1
RAF1 -> MAP2K1/MAP2K2 (phosphorylation)
MAP2K1/MAP2K2 -> MAPK1/MAPK3 (phosphorylation)
EGF -> 105306141 [EGFR]
105306141 [EGFR] -> GRB2
105306141 [EGFR] => PTGS2
105306141 [EGFR] -> PIK3CD group (indirect effect)
PTGS2 -> Prostaglandin E2
ATP6V1A group (ATP6V1A, ATP6V1B1, ATP6V1B2, ATP6V1C2, ATP6V1C1, ATP6V1D, ATP6V1E2, ATP6V1E1, ATP6V1F, ATP6V1G1, ATP6V1G3, ATP6V1G2, ATP6V1H, ATP6V0A2, ATP6V0A4, ATP6V0A1, TCIRG1, ATP6V0D2, ATP6V0D1, ATP6V0E1, ATP6V0C, ATP6V0B, ATP6AP1) -| 105306141 [EGFR]
UBE3A -| NFX1
the complex of HDAC1/HDAC2 + CHD4 -| IRF1
IRF1 => IFNB1
Prostaglandin E2 -> PTGER4
PTGER4 -> 105296083 [GNAS]
105296083 [GNAS] -> 3',5'-Cyclic AMP (indirect effect)
3',5'-Cyclic AMP -> PRKACB/PRKACA
PRKACB/PRKACA -> CREB1 group (CREB1, CREB3L1, CREB3L2, CREB3L4, CREB3, CREB3L3, 105293217 [CREB5])
PRKACB/PRKACA -| BAX (phosphorylation)
CREB1 group => PTGER4
IFNB1 group (IFNB1, 105298437 [IFNA], 105309143 [IFNA], 105309144 [IFNA], 105309148 [IFNA]) -> the complex of IFNAR1 + IFNAR2
the complex of IFNAR1 + IFNAR2 -> STAT2
the complex of IFNAR1 + IFNAR2 --- JAK1; TYK2
STAT2 --- STAT1
STAT1 --- STAT2
IRF9 --- the complex of STAT1 + STAT2
the complex of STAT1 + STAT2 => EIF2AK2; OASL/105289292 [OASL]; MX1/MX2; ISG15
JAG1 -> NOTCH1 group (NOTCH1, NOTCH2, NOTCH3, NOTCH4)
LFNG/RFNG/MFNG -| NOTCH1 group
the complex of NFX1 + PSEN1 => NOTCH1 group (indirect effect)
the complex of NOTCH1 group + RBPJ/RBPJL + MAML1/MAML3/MAML2 => HES1 group (HES1, HES7, HES2, HES6, HES3, HES4); HEY2/HEY1/HEYL

## Genes
WNT2B (105296814): protein Wnt-2b isoform X1 [K00182]
WNT2 (105308466): protein Wnt-2 [K00182]
WNT3A (105299958): protein Wnt-3a [K00312]
WNT3 (105303453): proto-oncogene Wnt-3 [K00312]
WNT4 (105290434): protein Wnt-4 [K00408]
WNT5B (105297256): protein Wnt-5b isoform X1 [K00444]
WNT5A (105299863): protein Wnt-5a isoform X5 [K00444]
WNT6 (105291052): protein Wnt-6 isoform X2 [K00445]
WNT7A (105294978): protein Wnt-7a [K00572]
WNT7B (105302044): protein Wnt-7b [K00572]
WNT8A (105293607): protein Wnt-8a [K00714]
WNT8B (105304667): protein Wnt-8b [K00714]
PKM (105302589): pyruvate kinase PKM isoform X1 [K00873; EC 2.7.1.40]
PIK3CD (105307215): phosphatidylinositol 4,5-bisphosphate 3-kinase catalytic subunit delta isoform isoform X1 [K00922; EC 2.7.1.153]
PIK3CA (105307575): phosphatidylinositol 4,5-bisphosphate 3-kinase catalytic subunit alpha isoform [K00922; EC 2.7.1.153]
PIK3CB (105308956): phosphatidylinositol 4,5-bisphosphate 3-kinase catalytic subunit beta isoform isoform X2 [K00922; EC 2.7.1.153]
WNT9A (105300002): protein Wnt-9a [K01064]
WNT9B (105303454): protein Wnt-9b [K01064]
PTEN (105293112): phosphatidylinositol 3,4,5-trisphosphate 3-phosphatase and dual-specificity protein phosphatase PTEN isoform X2 [K01110; EC 3.1.3.16, 3.1.3.48, 3.1.3.67]
WNT10A (105291051): protein Wnt-10a [K01357]
WNT10B (105297527): protein Wnt-10b [K01357]
WNT11 (105297627): protein Wnt-11 [K01384]
WNT16 (105290156): protein Wnt-16 [K01558]
APC (105295478): adenomatous polyposis coli protein isoform X3 [K02085]
APC2 (105302259): adenomatous polyposis coli protein 2 [K02085]
CDK4 (105307393): cyclin-dependent kinase 4 isoform X2 [K02089; EC 2.7.11.22]
CDK6 (105294446): cyclin-dependent kinase 6 isoform X1 [K02091; EC 2.7.11.22]
CTNNB1 (105290328): catenin beta-1 [K02105]
ATP6V1H (105291392): V-type proton ATPase subunit H isoform X1 [K02144]
ATP6V1A (105303967): V-type proton ATPase catalytic subunit A [K02145; EC 7.1.2.2]
ATP6V0D2 (105302744): V-type proton ATPase subunit d 2 [K02146]
ATP6V0D1 (105305719): V-type proton ATPase subunit d 1 isoform X1 [K02146]
ATP6V1B1 (105295753): V-type proton ATPase subunit B, kidney isoform [K02147]
ATP6V1B2 (105296552): V-type proton ATPase subunit B, brain isoform [K02147]
ATP6V1C2 (105295447): LOW QUALITY PROTEIN: V-type proton ATPase subunit C 2 [K02148]
ATP6V1C1 (105300870): V-type proton ATPase subunit C 1 isoform X1 [K02148]
ATP6V1D (105309961): V-type proton ATPase subunit D [K02149]
ATP6V1E2 (105292922): V-type proton ATPase subunit E 2 [K02150]
ATP6V1E1 (105297242): V-type proton ATPase subunit E 1 [K02150]
ATP6V1F (105290186): V-type proton ATPase subunit F [K02151]
ATP6V1G1 (105292645): V-type proton ATPase subunit G 1 [K02152]
ATP6V1G3 (105296889): V-type proton ATPase subunit G 3 [K02152]
ATP6V1G2 (105305327): V-type proton ATPase subunit G 2 [K02152]
ATP6V0E1 (105299305): V-type proton ATPase subunit e 1 [K02153]
ATP6V0A2 (105289362): V-type proton ATPase 116 kDa subunit a isoform X1 [K02154]
ATP6V0A4 (105291621): V-type proton ATPase 116 kDa subunit a isoform X1 [K02154]
ATP6V0A1 (105306292): V-type proton ATPase 116 kDa subunit a isoform X1 [K02154]
TCIRG1 (105306565): V-type proton ATPase 116 kDa subunit a isoform X1 [K02154]
ATP6V0C (105303358): V-type proton ATPase 16 kDa proteolipid subunit [K02155]
AXIN1 (105303252): axin-1 isoform X1 [K02157]
BAD (105297848): bcl2-associated agonist of cell death [K02158]
BAX (105301762): apoptosis regulator BAX isoform X1 [K02159]
CASP3 (105294710): caspase-3 [K02187; EC 3.4.22.56]
CDK2 (105302600): cyclin-dependent kinase 2 isoform X1 [K02206; EC 2.7.11.22]
FZD2 (105303480): frizzled-2 [K02235]
FZD3 (105291512): frizzled-3 isoform X1 [K02329]
DVL2 (105291733): segment polarity protein dishevelled homolog DVL-2 isoform X1 [K02353]
DVL1 (105303599): segment polarity protein dishevelled homolog DVL-1 [K02353]
DVL3 (105307126): segment polarity protein dishevelled homolog DVL-3 isoform X1 [K02353]
FZD4 (105294187): frizzled-4 [K02354]
FADD (105307475): FAS-associated death domain protein [K02373]
FZD5 (105298400): frizzled-5 [K02375]
FZD8 (105307149): frizzled-8 [K02375]
FZD6 (105300873): frizzled-6 isoform X1 [K02376]
FZD1 (105294552): frizzled-1 [K02432]
FZD7 (105298116): frizzled-7 [K02432]
NFKB1 (105293029): nuclear factor NF-kappa-B p105 subunit isoform X1 [K02580]
NOTCH1 (105298625): neurogenic locus notch homolog protein 1 [K02599]
TCF7 (105293567): transcription factor 7 isoform X2 [K02620]
PIK3R2 (105296605): phosphatidylinositol 3-kinase regulatory subunit beta [K02649]
105297140: phosphatidylinositol 3-kinase regulatory subunit gamma isoform X1 [K02649]
PIK3R1 (105299371): phosphatidylinositol 3-kinase regulatory subunit alpha isoform X3 [K02649]
HRAS (105305933): GTPase HRas isoform X1 [K02833]
FZD10 (105299568): frizzled-10 [K02842]
FZD9 (105299684): frizzled-9 [K02842]
PSMC1 (105290124): 26S proteasome regulatory subunit 4 [K03062]
GSK3B (105301304): glycogen synthase kinase-3 beta isoform X1 [K03083; EC 2.7.11.26]
SOS1 (105292949): son of sevenless homolog 1 isoform X1 [K03099]
SOS2 (105309535): son of sevenless homolog 2 [K03099]
TBPL1 (105289485): TATA box-binding protein-like protein 1 [K03120]
TBP (105303723): TATA-box-binding protein [K03120]
TBPL2 (105309091): TATA box-binding protein-like protein 2 [K03120]
TNF (105305325): tumor necrosis factor [K03156]
TNFRSF1A (105295979): tumor necrosis factor receptor superfamily member 1A [K03158]
TRADD (105305700): tumor necrosis factor receptor type 1-associated DEATH domain protein [K03171]
TRAF3 (105299274): TNF receptor-associated factor 3 isoform X1 [K03174]
WNT1 (105297529): proto-oncogene Wnt-1 [K03209]
PPP2R1B (105295648): serine/threonine-protein phosphatase 2A 65 kDa regulatory subunit A beta isoform isoform X1 [K03456]
PPP2R1A (105306596): serine/threonine-protein phosphatase 2A 65 kDa regulatory subunit A alpha isoform isoform X1 [K03456]
ATP6V0B (105297098): V-type proton ATPase 21 kDa proteolipid subunit isoform X1 [K03661]
ATP6AP1 (105302499): V-type proton ATPase subunit S1 [K03662]
VWF (105296024): von Willebrand factor [K03900]
PARD3 (105303015): partitioning defective 3 homolog [K04237]
PTGER4 (105299098): prostaglandin E2 receptor EP4 subtype [K04261]
PRKACB (105289063): cAMP-dependent protein kinase catalytic subunit beta isoform X1 [K04345; EC 2.7.11.11]
PRKACA (105308501): cAMP-dependent protein kinase catalytic subunit alpha [K04345; EC 2.7.11.11]
PPP2R2A (105292175): serine/threonine-protein phosphatase 2A 55 kDa regulatory subunit B alpha isoform isoform X1 [K04354]
PPP2R2B (105297060): serine/threonine-protein phosphatase 2A 55 kDa regulatory subunit B beta isoform [K04354]
PPP2R2C (105304489): protein phosphatase 2, regulatory subunit B, gamma [K04354]
EGF (105293045): LOW QUALITY PROTEIN: pro-epidermal growth factor [K04357]
105306141: epidermal growth factor receptor-like [K04361; EC 2.7.10.1]
GRB2 (105293353): growth factor receptor-bound protein 2 isoform X1 [K04364]
RAF1 (105299021): RAF proto-oncogene serine/threonine-protein kinase isoform X1 [K04366; EC 2.7.11.1]
MAP2K1 (105309827): dual specificity mitogen-activated protein kinase kinase 1 isoform X1 [K04368; EC 2.7.12.2]
MAP2K2 (105306744): dual specificity mitogen-activated protein kinase kinase 2 [K04369; EC 2.7.12.2]
MAPK1 (105289326): mitogen-activated protein kinase 1 isoform X2 [K04371; EC 2.7.11.24]
MAPK3 (105304566): mitogen-activated protein kinase 3 isoform X1 [K04371; EC 2.7.11.24]
PPP2CA (105293570): serine/threonine-protein phosphatase 2A catalytic subunit alpha isoform isoform X1 [K04382; EC 3.1.3.16]
PPP2CB (105299964): serine/threonine-protein phosphatase 2A catalytic subunit beta isoform [K04382; EC 3.1.3.16]
AXIN2 (105297749): axin-2 [K04385]
FASLG (105299797): tumor necrosis factor ligand superfamily member 6 [K04389]
FAS (105293104): tumor necrosis factor receptor superfamily member 6 isoform X5 [K04390]
CDC42 (105290433): cell division control protein 42 homolog isoform X1 [K04393]
CASP8 (105298127): caspase-8 [K04398; EC 3.4.22.61]
TP53 (105291226): cellular tumor antigen p53 isoform X1 [K04451]
AKT3 (105298702): RAC-gamma serine/threonine-protein kinase isoform X1 [K04456; EC 2.7.11.1]
105300159: RAC-beta serine/threonine-protein kinase isoform X2 [K04456; EC 2.7.11.1]
AKT1 (105303899): RAC-alpha serine/threonine-protein kinase [K04456; EC 2.7.11.1]
CHUK (105304619): inhibitor of nuclear factor kappa-B kinase subunit alpha isoform X1 [K04467; EC 2.7.11.10]
TCF7L1 (105298541): transcription factor 7-like 1 isoform X1 [K04490]
TCF7L2 (105291480): transcription factor 7-like 2 isoform X8 [K04491]
EP300 (105298051): histone acetyltransferase p300 isoform X1 [K04498; EC 2.3.1.48]
CREBBP (105303098): CREB-binding protein [K04498; EC 2.3.1.48]
105307128: G1/S-specific cyclin-D1 [K04503]
PSEN1 (105299254): presenilin-1 [K04505; EC 3.4.23.-]
105296083: neuroendocrine secretory protein 55-like [K04632]
THBS3 (105296367): thrombospondin-3 isoform X1 [K04659]
COMP (105296582): cartilage oligomeric matrix protein isoform X1 [K04659]
THBS4 (105303667): thrombospondin-4 [K04659]
THBS2 (105303727): thrombospondin-2 [K04659]
RBL1 (105296511): retinoblastoma-like protein 1 [K04681]
RPS6KB1 (105302100): ribosomal protein S6 kinase beta-1 isoform X1 [K04688; EC 2.7.11.1]
RPS6KB2 (105306550): ribosomal protein S6 kinase beta-2 isoform X1 [K04688; EC 2.7.11.1]
IRF9 (105309384): interferon regulatory factor 9 isoform X1 [K04693]
ATM (105297463): serine-protein kinase ATM isoform X1 [K04728; EC 2.7.11.1]
RELA (105297999): transcription factor p65 [K04735]
PDGFRB (105299436): platelet-derived growth factor receptor beta isoform X1 [K05089; EC 2.7.10.1]
IFNAR1 (105295861): interferon alpha/beta receptor 1 [K05130]
IFNAR2 (105301255): interferon alpha/beta receptor 2 isoform X1 [K05131]
TLR3 (105294691): toll-like receptor 3 [K05401]
TBK1 (105301118): serine/threonine-protein kinase TBK1 isoform X1 [K05410; EC 2.7.11.10]
IRF3 (105301733): interferon regulatory factor 3 [K05411]
105298437: interferon alpha [K05414]
105309143: interferon alpha [K05414]
105309144: interferon alpha [K05414]
105309148: interferon alpha [K05414]
IFNB1 (105309141): interferon beta [K05415]
VEGFA (105288488): vascular endothelial growth factor A isoform X1 [K05448]
MAGI1 (105290992): membrane-associated guanylate kinase, WW and PDZ domain-containing protein 1 isoform X8 [K05631]
LAMC1 (105292827): laminin subunit gamma-1 isoform X1 [K05635]
LAMB1 (105300344): laminin subunit beta-1 [K05636]
LAMA2 (105291179): laminin subunit alpha-2 [K05637]
LAMA1 (105296207): LOW QUALITY PROTEIN: laminin subunit alpha-1 [K05637]
FN1 (105291123): fibronectin [K05717]
ITGB1 (105303008): integrin beta-1 [K05719]
PTK2 (105307748): focal adhesion kinase 1 [K05725; EC 2.7.10.2]
105289271: paxillin [K05760]
TICAM1 (105301058): TIR domain-containing adapter molecule 1 [K05842]
CREB1 (105298404): cyclic AMP-responsive element-binding protein 1 isoform X1 [K05870]
LFNG (105294596): beta-1,3-N-acetylglucosaminyltransferase lunatic fringe [K05948; EC 2.4.1.222]
RFNG (105301167): beta-1,3-N-acetylglucosaminyltransferase radical fringe [K05948; EC 2.4.1.222]
MFNG (105311554): beta-1,3-N-acetylglucosaminyltransferase manic fringe [K05948; EC 2.4.1.222]
JAG1 (105298799): protein jagged-1 isoform X1 [K06052]
RBPJ (105295656): recombining binding protein suppressor of hairless isoform X1 [K06053]
RBPJL (105298219): recombining binding protein suppressor of hairless-like protein isoform X1 [K06053]
HES1 (105306395): transcription factor HES-1 [K06054]
MAML1 (105299970): mastermind [K06061]
MAML3 (105301566): mastermind [K06061]
MAML2 (105301879): mastermind [K06061]
HDAC1 (105290575): histone deacetylase 1 [K06067; EC 3.5.1.98]
HDAC2 (105295257): histone deacetylase 2 [K06067; EC 3.5.1.98]
PRKCI (105305616): protein kinase C iota type [K06069; EC 2.7.11.13]
CRB3 (105301105): protein crumbs homolog 3 [K06090]
105311088: crumbs 3 [K06090]
PALS1 (105308249): MAGUK p55 subfamily member 5 isoform X1 [K06091]
PATJ (105298343): inaD-like protein [K06092]
PARD6B (105296048): partitioning defective 6 homolog beta [K06093]
PARD6A (105305725): partitioning defective 6 homolog alpha isoform X3 [K06093]
PARD6G (105309794): partitioning defective 6 homolog gamma [K06093]
LLGL1 (105291325): lethal(2) giant larvae protein homolog 1 isoform X1 [K06094]
LLGL2 (105293422): lethal(2) giant larvae protein homolog 2 isoform X1 [K06094]
COL1A2 (105294361): collagen alpha-2(I) chain [K06236]
COL1A1 (105295430): collagen alpha-1(I) chain [K06236]
COL4A3 (105294764): collagen alpha-3(IV) chain [K06237]
COL4A4 (105294766): collagen alpha-4(IV) chain [K06237]
105296119: collagen alpha-5(IV) chain isoform X1 [K06237]
COL4A6 (105296151): collagen alpha-6(IV) chain [K06237]
COL4A1 (105301330): collagen alpha-1(IV) chain [K06237]
COL4A2 (105301331): collagen alpha-2(IV) chain isoform X1 [K06237]
105288504: collagen alpha-6(VI) chain [K06238]
105288515: collagen alpha-4(VI) chain-like [K06238]
105305972: collagen alpha-1(VI) chain-like [K06238]
COL6A5 (105308677): collagen alpha-5(VI) chain [K06238]
COL6A2 (105308836): collagen alpha-2(VI) chain [K06238]
LAMA3 (105292271): laminin subunit alpha-3 isoform X2 [K06240]
LAMA5 (105301444): laminin subunit alpha-5 [K06240]
LAMA4 (105295219): laminin subunit alpha-4 [K06241]
LAMB2 (105302419): laminin subunit beta-2 [K06243]
105302420: laminin, beta 2 [K06243]
105300311: laminin, beta 3 [K06244]
LAMB4 (105300342): laminin subunit beta-4 [K06245]
LAMC2 (105292869): laminin subunit gamma-2 [K06246]
LAMC3 (105298668): laminin subunit gamma-3 [K06247]
CHAD (105295400): chondroadherin [K06248]
RELN (105295497): reelin isoform X1 [K06249; EC 3.4.21.-]
SPP1 (105289571): osteopontin [K06250]
VTN (105292010): vitronectin [K06251]
TNC (105292688): tenascin [K06252]
TNR (105292894): tenascin-R [K06252]
TNN (105292895): tenascin-N [K06252]
TNXB (105305336): LOW QUALITY PROTEIN: tenascin-X [K06252]
IBSP (105289573): bone sialoprotein 2 [K06253]
ITGA2B (105303529): integrin alpha-IIb [K06476]
ITGA1 (105307929): integrin alpha-1 [K06480]
ITGA2 (105307927): integrin alpha-2 isoform X1 [K06481]
ITGA3 (105295411): integrin alpha-3 isoform X2 [K06482]
ITGA4 (105291916): integrin alpha-4 [K06483]
ITGA5 (105302702): integrin alpha-5 [K06484]
ITGA6 (105290414): integrin alpha-6 isoform X1 [K06485]
ITGAV (105289673): LOW QUALITY PROTEIN: integrin alpha-V [K06487]
ITGB3 (105303446): integrin beta-3 isoform X1 [K06493]
ITGB4 (105293425): integrin beta-4 [K06525]
ITGA7 (105302613): integrin alpha-7 isoform X1 [K06583]
ITGA8 (105305015): integrin alpha-8 isoform X1 [K06584]
ITGA9 (105288745): integrin alpha-9 [K06585]
ITGA10 (105297781): integrin alpha-10 [K06586]
ITGA11 (105310261): integrin alpha-11 [K06587]
ITGB5 (105297528): integrin beta-5 [K06588]
ITGB6 (105291118): integrin beta-6 isoform X4 [K06589]
ITGB7 (105302663): integrin beta-7 [K06590]
ITGB8 (105293829): integrin beta-8 isoform X1 [K06591]
RB1 (105300023): retinoblastoma-associated protein [K06618]
CDKN1B (105302792): cyclin-dependent kinase inhibitor 1B [K06624]
CDKN1A (105288383): cyclin-dependent kinase inhibitor 1 [K06625]
CCNE2 (105308799): G1/S-specific cyclin-E2 isoform X1 [K06626]
CCNA1 (105293290): cyclin-A1 [K06627]
CCNA2 (105302217): cyclin-A2 [K06627]
ATR (105294975): serine/threonine-protein kinase ATR isoform X1 [K06640; EC 2.7.11.1]
MDM2 (105301329): E3 ubiquitin-protein ligase Mdm2 [K06643; EC 2.3.2.27]
105293481: H-2 class I histocompatibility antigen, Q10 alpha chain-like isoform X3 [K06751]
105305341: HLA class I histocompatibility antigen, B-14 alpha chain-like [K06751]
105309601: patr class I histocompatibility antigen, A-2 alpha chain-like [K06751]
105309848: HLA class I histocompatibility antigen, B-38 alpha chain-like isoform X2 [K06751]
105309864: HLA class I histocompatibility antigen, B-54 alpha chain-like [K06751]
105310129: HLA class I histocompatibility antigen, B-40 alpha chain-like [K06751]
105311725: HLA class I histocompatibility antigen, B-54 alpha chain-like [K06751]
FOXO1 (105298901): forkhead box protein O1 [K07201]
MTOR (105294429): serine/threonine-protein kinase mTOR [K07203; EC 2.7.11.1]
EIF4EBP1 (105300185): eukaryotic translation initiation factor 4E-binding protein 1 [K07205]
TSC1 (105298655): hamartin isoform X1 [K07206]
TSC2 (105303335): LOW QUALITY PROTEIN: tuberin [K07207]
RHEB (105303777): GTP-binding protein Rheb [K07208]
IKBKB (105301022): inhibitor of nuclear factor kappa-B kinase subunit beta [K07209; EC 2.7.11.10]
IKBKG (105302532): NF-kappa-B essential modulator [K07210]
IKBKE (105300734): LOW QUALITY PROTEIN: inhibitor of nuclear factor kappa-B kinase subunit epsilon [K07211; EC 2.7.11.10]
KRAS (105294059): GTPase KRas isoform X2 [K07827]
NRAS (105296550): GTPase NRas isoform X1 [K07828]
COL9A1 (105292803): collagen alpha-1(IX) chain [K08131]
COL9A3 (105301451): collagen alpha-3(IX) chain [K08131]
COL9A2 (105304051): collagen alpha-2(IX) chain [K08131]
CSNK1A1 (105299427): casein kinase I isoform X1 [K08957; EC 2.7.11.1]
105293217: cyclic AMP-responsive element-binding protein 5 [K09047]
CREB3L1 (105290070): cyclic AMP-responsive element-binding protein 3-like protein 1 isoform X1 [K09048]
CREB3L2 (105291624): cyclic AMP-responsive element-binding protein 3-like protein 2 [K09048]
CREB3L4 (105296460): cyclic AMP-responsive element-binding protein 3-like protein 4 [K09048]
CREB3 (105306466): cyclic AMP-responsive element-binding protein 3 isoform X1 [K09048]
CREB3L3 (105306745): cyclic AMP-responsive element-binding protein 3-like protein 3 [K09048]
HES7 (105291241): transcription factor HES-7 isoform X2 [K09087]
HES2 (105297675): transcription factor HES-2 [K09087]
HES6 (105305107): transcription cofactor HES-6 isoform X1 [K09087]
HES3 (105297690): transcription factor HES-3 [K09088]
HES4 (105309831): transcription factor HES-4 [K09089]
HEY2 (105291153): hairy/enhancer-of-split related with YRPW motif protein 2 [K09091]
HEY1 (105302953): hairy/enhancer-of-split related with YRPW motif protein 1 isoform X1 [K09091]
HEYL (105309743): hairy/enhancer-of-split related with YRPW motif-like protein [K09091]
IRF1 (105293546): interferon regulatory factor 1 isoform X1 [K09444]
CCND2 (105293261): G1/S-specific cyclin-D2 [K10151]
CCND3 (105288434): G1/S-specific cyclin-D3 [K10152]
TUBG2 (105306281): tubulin gamma-2 chain isoform X2 [K10389]
105306282: tubulin gamma-1 chain [K10389]
UBE3A (105306172): ubiquitin-protein ligase E3A [K10587; EC 2.3.2.26]
UBR4 (105305252): E3 ubiquitin-protein ligase UBR4 [K10691; EC 2.3.2.27]
JAK1 (105298360): tyrosine-protein kinase JAK1 isoform X1 [K11217; EC 2.7.10.2]
TYK2 (105305596): non-receptor tyrosine-protein kinase TYK2 isoform X1 [K11219; EC 2.7.10.2]
STAT1 (105289309): signal transducer and activator of transcription 1-alpha/beta [K11220]
STAT2 (105302576): signal transducer and activator of transcription 2 isoform X2 [K11221]
TADA3 (105299050): transcriptional adapter 3 [K11315]
PPP2R3A (105300821): serine/threonine-protein phosphatase 2A regulatory subunit B'' subunit alpha isoform X1 [K11583]
PPP2R3C (105303199): serine/threonine-protein phosphatase 2A regulatory subunit B'' subunit gamma [K11583]
PPP2R3B (105309591): serine/threonine-protein phosphatase 2A regulatory subunit B'' subunit beta isoform X2 [K11583]
PPP2R5D (105288460): serine/threonine-protein phosphatase 2A 56 kDa regulatory subunit delta isoform isoform X1 [K11584]
PPP2R5A (105295010): serine/threonine-protein phosphatase 2A 56 kDa regulatory subunit alpha isoform [K11584]
PPP2R5B (105297866): serine/threonine-protein phosphatase 2A 56 kDa regulatory subunit beta isoform [K11584]
PPP2R5C (105299291): LOW QUALITY PROTEIN: serine/threonine-protein phosphatase 2A 56 kDa regulatory subunit gamma isoform [K11584]
PPP2R5E (105308612): serine/threonine-protein phosphatase 2A 56 kDa regulatory subunit epsilon isoform [K11584]
CHD4 (105295965): chromodomain-helicase-DNA-binding protein 4 isoform X1 [K11643; EC 5.6.2.-]
PTGS2 (105295029): prostaglandin G/H synthase 2 [K11987; EC 1.14.99.1]
DLG2 (105294207): disks large homolog 2 [K12075]
DLG1 (105306273): disks large homolog 1 isoform X1 [K12076]
ISG15 (105309830): ubiquitin-like protein ISG15 [K12159]
NFX1 (105306414): transcriptional repressor NF-X1 isoform X1 [K12236]
NHERF1 (105293331): Na(+)/H(+) exchange regulatory cofactor NHE-RF1 [K13365]
BCAP31 (105302478): B-cell receptor-associated protein 31 [K14009]
105301000: bcl-2 homologous antagonist/killer [K14021]
111728746: bcl-2 homologous antagonist/killer-like [K14021]
OASL (105289291): 2'-5'-oligoadenylate synthase-like protein [K14608]
105289292: 2'-5'-oligoadenylate synthase-like protein [K14608]
MX1 (105300586): interferon-induced GTP-binding protein Mx1 [K14754]
MX2 (105300587): interferon-induced GTP-binding protein Mx2 [K14754]
SCRIB (105302012): protein scribble homolog [K16175]
EIF2AK2 (105292967): interferon-induced, double-stranded RNA-activated protein kinase [K16195; EC 2.7.11.1]
RBL2 (105292082): retinoblastoma-like protein 2 [K16332]
THBS1 (105288620): thrombospondin-1 [K16857]
E2F1 (105304277): transcription factor E2F1 [K17454]
PRKCZ (105303610): LOW QUALITY PROTEIN: protein kinase C zeta type [K18952; EC 2.7.11.13]
COL2A1 (105297573): collagen alpha-1(II) chain [K19719]
NOTCH2 (105297815): neurogenic locus notch homolog protein 2 [K20994]
NOTCH3 (105308251): neurogenic locus notch homolog protein 3 [K20995]
NOTCH4 (105305275): neurogenic locus notch homolog protein 4 isoform X3 [K20996]

The pathway described above: Human papillomavirus infection - Pteropus vampyrus (large flying fox)
KEGG pathway pvp05165
Class: Human Diseases > Infectious disease: viral

Human papillomavirus (HPV) is a non-enveloped, double-stranded DNA virus. HPV infect mucoal and cutaneous epithelium resulting in several types of pathologies, most notably, cervical cancer. All types of HPV share a common genomic structure and encode eight proteins: E1, E2, E4, E5, E6, and E7 (early) and L1 and L2 (late). It has been demonstrated that E1 and E2 are involved in viral transcription and replication. The functions of the E4 protein is not yet fully understood. E5, E6, and E7 act as oncoproteins. E5 inhibits the V-ATPase, prolonging EGFR signaling and thereby promoting cell proliferation. The expression of E6 and E7 not only inhibits the tumor suppressors p53 and Rb, but also alters additional signalling pathways. Among these pathways, PI3K/Akt signalling cascade plays a very important role in HPV-induced carcinogenesis. The L1 and L2 proteins form icosahedral capsids for progeny virion generation.
